Organism: Marchantia polymorpha
Source: MapMan bin assignment (PLAZA 5.0)

Genes assigned to this bin (1):
- Mapoly0015s0191

MapMan bin: Protein biosynthesis > mRNA quality control > NMD Nonsense-Mediated Decay > SMG1C protein kinase complex > component SMG9
Identifier: 17.3.2.2.3
Parent bin: Protein biosynthesis > mRNA quality control > NMD Nonsense-Mediated Decay > SMG1C protein kinase complex
